Lysine biosynthesis in Piscirickettsia litoralis Y2
Subsystem of EMBL GEMs Piscirickettsia litoralis Y2, a genome-scale metabolic model of Piscirickettsia litoralis Y2. It holds 3 reactions and 2 genes.
The model file names no subsystems; reactions are grouped by the subsystem or pathway that their identifiers have in BiGG, VMH, KEGG or MetaCyc, so a group may be only a fragment of its pathway.

reaction | equation | compartment | EC | gene rule | PMID
L-2,3,4,5-tetrahydrodipicolinate N2-acetyltransferase | Acetyl-CoA + H2O + 2,3,4,5-Tetrahydrodipicolinate -> CoA + N-Acetyl-L-2-amino-6-oxopimelate | cytosol | 2.3.1.89 | WP_077216914.1 | -
E N-acetyl-L,L-diaminopimelate aminotransferase | L-Glutamate + N-Acetyl-L-2-amino-6-oxopimelate <-> 2-Oxoglutarate + N6-Acetyl-LL-2,6-diaminoheptanedioate | cytosol | 2.6.1.- | WP_069312528.1 | -
N-acetyl-L,L-diaminopimelate deacetylase | H2O + N6-Acetyl-LL-2,6-diaminoheptanedioate <-> LL-2,6-Diaminoheptanedioate + Acetate | cytosol | 3.5.1.47 | - | -

Genes: WP_069312528.1, WP_077216914.1